MapMan bin: Solute transport > primary active transport > VHP PPase family > proton-translocating pyrophosphatase (VHP2)
Species: Magnolia biondii
Database: MapMan bin assignment (PLAZA 5.0)
Identifier: 24.1.4.2
Parent bin: Solute transport > primary active transport > VHP PPase family

Genes assigned to this bin (1):
- MBI13_g31563_MAGBIO
